A KEGG organism pathway
Organism: Acidipropionibacterium jensenii (Prokaryotes > Bacteria > Actinomycetota > Acidipropionibacterium)
Genes are placed on KEGG's reference pathway by orthology. The organism may not use every step.
Only part of this genome's gene assignments is listed here.

Reactions
  L-Alanine <=> D-Alanine (R00401, EC 5.1.1.1). Catalysed by alanine racemase: alr (C0Z10_01050).
  D-Alanine => D-Alanyl-D-alanine. ATP + 2 D-Alanine <=> ADP + Orthophosphate + D-Alanyl-D-alanine (R01150, EC 6.3.2.4). Catalysed by D-alanine-D-alanine ligase: C0Z10_05265, C0Z10_13435.
  L-Aspartate <=> D-Aspartate (R00491, EC 5.1.1.13). Catalysed by aspartate racemase: C0Z10_04065.
  D-Glutamine => D-Glutamate. D-Glutamine + H2O <=> D-Glutamate + Ammonia (R01579, EC 3.5.1.2). Catalysed by glutaminase: C0Z10_13380; phosphoribosylformylglycinamidine synthase subunit PurQ / glutaminase: C0Z10_02450.
  D-Glutamate => UDP-N-acetylmuramoyl-L-alanyl-D-glutamate. ATP + UDP-N-acetylmuramoyl-L-alanine + D-Glutamate <=> ADP + Orthophosphate + UDP-N-acetylmuramoyl-L-alanyl-D-glutamate (R02783, EC 6.3.2.9). Catalysed by UDP-N-acetylmuramoylalanine--D-glutamate ligase: C0Z10_08475.
  L-Glutamate <=> D-Glutamate (R00260, EC 5.1.1.3). Catalysed by glutamate racemase: C0Z10_03890.
  LL-2,6-Diaminoheptanedioate <=> meso-2,6-Diaminoheptanedioate (R02735, EC 5.1.1.7). Catalysed by diaminopimelate epimerase: C0Z10_07190.
  meso-2,6-Diaminoheptanedioate => L-Lysine. meso-2,6-Diaminoheptanedioate <=> L-Lysine + CO2 (R00451, EC 4.1.1.20). Catalysed by diaminopimelate decarboxylase: lysA (C0Z10_05665), C0Z10_07610.

The pathway described above: D-Amino acid metabolism - Acidipropionibacterium jensenii
KEGG pathway aji00470
Class: Metabolism > Metabolism of other amino acids
